A KEGG organism pathway
Organism: Annamia dubia NIES-4383
The steps and any description are KEGG's general ones. This genome's genes are matched to them by orthology.
Only part of this genome's gene assignments is listed here.

## Reactions
L-Tyrosine <=> 3-(4-Hydroxyphenyl)pyruvate. L-Tyrosine + 2-Oxoglutarate <=> 3-(4-Hydroxyphenyl)pyruvate + L-Glutamate (R00734, EC 2.6.1.9). Catalysed by histidinol-phosphate aminotransferase: hisC (Anndu_00960).

This pathway is Novobiocin biosynthesis - Annamia dubia NIES-4383.
KEGG pathway adq00401
Class: Metabolism > Biosynthesis of other secondary metabolites
